AGORA2 Anaerostipes hadrus ERR1022288: Ubiquinone and other terpenoid-quinone biosynthesis
Organism: Anaerostipes hadrus ERR1022288
13 reactions.

reaction | equation | compartment | EC | gene rule | PMID
CHRPL: Chorismate pyruvate lyase | chorismate => 4-hydroxybenzoate + Pyruvate | cytosol | 4.1.3.40 | - | -
HBZOPT: Hydroxybenzoate octaprenyltransferase | 4-hydroxybenzoate + all-trans-Octaprenyl diphosphate => 3-Octaprenyl-4-hydroxybenzoate + Diphosphate | cytosol | 2.5.1.39 | - | -
OPHBDC: Octaprenyl-hydroxybenzoate decarboxylase | 3-Octaprenyl-4-hydroxybenzoate + H+ => 2-Octaprenylphenol + CO2 | cytosol | 4.1.1.- | - | -
OPHHX3: 2-Octaprenylphenol hydroxylase (anaerobic) | 2-Octaprenylphenol + 2 ATP + 3 H2O + NAD+ => 2-Octaprenyl-6-hydroxyphenol + 2 ADP + 3 H+ + NADH + 2 phosphate | cytosol | - | - | -
OHPHM: 2-octaprenyl-6-hydroxyphenol methylase | 2-Octaprenyl-6-hydroxyphenol + S-Adenosyl-L-methionine => 2-Octaprenyl-6-methoxyphenol + S-Adenosyl-L-homocysteine + H+ | cytosol | 2.1.1.222, 2.1.1.64 | - | -
OMPHHX3: 2-octaprenyl-6-methoxyphenol hydroxylase (anaerobic) | 2-Octaprenyl-6-methoxyphenol + 2 ATP + 3 H2O + NAD+ => 2-Octaprenyl-6-methoxy-1,4-benzoquinol + 2 ADP + 3 H+ + NADH + 2 phosphate | cytosol | 1.14.13.- | - | -
OMBZLM: 2-Octaprenyl-6-methoxy-benzoquinol methylase | 2-Octaprenyl-6-methoxy-1,4-benzoquinol + S-Adenosyl-L-methionine => 2-Octaprenyl-3-methyl-6-methoxy- 1,4-benzoquinol + S-Adenosyl-L-homocysteine + H+ | cytosol | 2.1.1.201 | - | -
OMMBLHX3: 2-Octaprenyl-3-methyl-6-methoxy-1,4-benzoquinol hydroxylase (anaerobic) | 2-Octaprenyl-3-methyl-6-methoxy- 1,4-benzoquinol + 2 ATP + 3 H2O + NAD+ => 2-Octaprenyl-3-methyl-5-hydroxy-6-methoxy-1,4-benzoquinol + 2 ADP + 3 H+ + NADH + 2 phosphate | cytosol | 1.14.13.- | - | -
DMQMT: 3-Dimethylubiquinonol 3-methyltransferase | 2-Octaprenyl-3-methyl-5-hydroxy-6-methoxy-1,4-benzoquinol + S-Adenosyl-L-methionine => S-Adenosyl-L-homocysteine + H+ + Ubiquinol-8 | cytosol | 2.1.1.64 | - | -
AMMQT7rev: S-adenosylmethione:2-demthylmenaquinone methyltransferase (menaquinone 7), reversed | S-Adenosyl-L-homocysteine + H+ + Menaquinone 7 => 2-Demethylmenaquinone 7 + S-Adenosyl-L-methionine | cytosol | 2.1.1.163 | - | -
DHNAOT7: 1,4-dihydroxy-2-naphthoate polyprenyltransferase | 2-Demethylmenaquinone 7 + CO2 + NADH + Diphosphate => 1,4-Dihydroxy-2-naphthoate + all-trans-Heptaprenyl diphosphate + NAD+ | cytosol | 2.5.1.74 | - | -
DHNAOT4: 1,4-dihydroxy-2-naphthoate octaprenyltransferase | 1,4-Dihydroxy-2-naphthoate + H+ + all-trans-Octaprenyl diphosphate => 2-Demethylmenaquinol 8 + CO2 + Diphosphate | cytosol | 2.5.1.74 | - | -
AMMQLT8: S-adenosylmethione:2-demthylmenaquinole methyltransferase (menaquinone 8) | 2-Demethylmenaquinol 8 + S-Adenosyl-L-methionine => S-Adenosyl-L-homocysteine + H+ + Menaquinol 8 | cytosol | 2.1.1.163 | - | -